Integrated stress response (ISR) signaling pathway - Planococcus plakortidis
KEGG pathway ppla04156
Organism: Planococcus plakortidis (Prokaryotes > Bacteria > Bacilli > Planococcus)
Genes are placed on KEGG's reference pathway by orthology. The organism may not use every step.
Class: Cellular Processes > Cell growth and death

Genes
- BBI15_00740: tRNA-Met [K14230]
- BBI15_01775: tRNA-Met [K14230]
- BBI15_01780: tRNA-Met [K14230]
- BBI15_01785: tRNA-Met [K14230]
- BBI15_11985: tRNA-Met [K14230]
- BBI15_14595: tRNA-Met [K14230]
- BBI15_03060: molecular chaperone DnaK [K04043]
- BBI15_14695: chaperonin GroL [K04077; EC 5.6.1.7]
